Hydrogen sulfide biosynthesis in Ephemeroptericola cinctiostellae

Class: Sulfur metabolism. Proteins placed by automatic annotation (unreviewed entries).

Sub-pathway: sulfite from sulfate
Step 1 of 3: sulfate adenylyltransferase (EC 2.7.7.4); adenylyl-sulfate kinase (EC 2.7.1.25). Genes: cysNC_1 (DTO96_100802, A0A345D9P5)
  sulfate + ATP + H(+) = adenosine 5'-phosphosulfate + diphosphate [RHEA:18133]
  adenosine 5'-phosphosulfate + ATP = 3'-phosphoadenylyl sulfate + ADP + H(+) [RHEA:24152]
